# Amino acid metabolism > biosynthesis > aspartate family > aspartate-derived amino acids > lysine

Organism: Aegilops tauschii
Source: MapMan bin assignment (PLAZA 5.0)

Amino acid metabolism > biosynthesis > aspartate family > aspartate-derived amino acids > lysine > hydroxy-tetrahydrodihydrodipicolinate synthase (2):
- AET2Gv20886400
- AET2Gv21124400

Amino acid metabolism > biosynthesis > aspartate family > aspartate-derived amino acids > lysine > hydroxy-tetrahydrodihydrodipicolinate reductase (2):
AET1Gv20230700, AET4Gv20571500

Amino acid metabolism > biosynthesis > aspartate family > aspartate-derived amino acids > lysine > LL-diaminopimelate aminotransferase (1):
- AET7Gv21138300

Amino acid metabolism > biosynthesis > aspartate family > aspartate-derived amino acids > lysine > diaminopimelate epimerase (1):
AET5Gv20228600

Amino acid metabolism > biosynthesis > aspartate family > aspartate-derived amino acids > lysine > diaminopimelate decarboxylase (1):
AET6Gv20318800

Identifier: 4.1.2.2.3
Parent bin: Amino acid metabolism > biosynthesis > aspartate family > aspartate-derived amino acids
Child terms with annotated genes: Amino acid metabolism > biosynthesis > aspartate family > aspartate-derived amino acids > lysine > hydroxy-tetrahydrodihydrodipicolinate synthase (2); Amino acid metabolism > biosynthesis > aspartate family > aspartate-derived amino acids > lysine > hydroxy-tetrahydrodihydrodipicolinate reductase (2); Amino acid metabolism > biosynthesis > aspartate family > aspartate-derived amino acids > lysine > LL-diaminopimelate aminotransferase (1); Amino acid metabolism > biosynthesis > aspartate family > aspartate-derived amino acids > lysine > diaminopimelate epimerase (1); Amino acid metabolism > biosynthesis > aspartate family > aspartate-derived amino acids > lysine > diaminopimelate decarboxylase (1)
